A KEGG organism pathway
Organism: Nitrosomonas sp. AL212 (Prokaryotes > Bacteria > Betaproteobacteria > Nitrosomonas)
Derived from the reference map by orthology, which does not show that the pathway is active here.

Reaction sequence 1
(1) Acetyl-[acyl-carrier protein] + Malonyl-[acyl-carrier protein] => Acetoacetyl-[acp]. Acetyl-[acyl-carrier protein] + Malonyl-[acyl-carrier protein] <=> Acetoacetyl-[acp] + CO2 + Acyl-carrier protein (R04355, EC 2.3.1.179). Catalysed by 3-oxoacyl-[acyl-carrier-protein] synthase II: NAL212_0672, NAL212_1587.
(2) Acetoacetyl-[acp] <=> (3R)-3-Hydroxybutanoyl-[acyl-carrier protein]. (3R)-3-Hydroxybutanoyl-[acyl-carrier protein] + NADP+ <=> Acetoacetyl-[acp] + NADPH + H+ (R04533, EC 1.1.1.100). Catalysed by 3-oxoacyl-[acyl-carrier protein] reductase: NAL212_0670, NAL212_1521.
(3) (3R)-3-Hydroxybutanoyl-[acyl-carrier protein] <=> But-2-enoyl-[acyl-carrier protein]. (3R)-3-Hydroxybutanoyl-[acyl-carrier protein] <=> But-2-enoyl-[acyl-carrier protein] + H2O (R04428, EC 4.2.1.59). Catalysed by 3-hydroxyacyl-[acyl-carrier-protein] dehydratase: NAL212_3134.
(4) But-2-enoyl-[acyl-carrier protein] <=> Butyryl-[acp]. Butyryl-[acp] + NAD+ <=> But-2-enoyl-[acyl-carrier protein] + NADH + H+ (R04429, EC 1.3.1.9). Catalysed by enoyl-[acyl-carrier protein] reductase I: NAL212_2150. Alternatively: Butyryl-[acp] + NADP+ <=> But-2-enoyl-[acyl-carrier protein] + NADPH + H+ (R04430, EC 1.3.1.10). Catalysed by enoyl-[acyl-carrier protein] reductase I: NAL212_2150.
(5) Butyryl-[acp] + Malonyl-[acyl-carrier protein] => 3-Oxohexanoyl-[acp]. Butyryl-[acp] + Malonyl-[acyl-carrier protein] <=> 3-Oxohexanoyl-[acp] + CO2 + Acyl-carrier protein (R04952, EC 2.3.1.179). Catalysed by 3-oxoacyl-[acyl-carrier-protein] synthase II: NAL212_0672, NAL212_1587.
(6) 3-Oxohexanoyl-[acp] <=> (3R)-3-Hydroxyhexanoyl-[acyl-carrier protein]. (3R)-3-Hydroxyhexanoyl-[acyl-carrier protein] + NADP+ <=> 3-Oxohexanoyl-[acp] + NADPH + H+ (R04953, EC 1.1.1.100). Catalysed by 3-oxoacyl-[acyl-carrier protein] reductase: NAL212_0670, NAL212_1521.
(7) (3R)-3-Hydroxyhexanoyl-[acyl-carrier protein] <=> trans-Hex-2-enoyl-[acp]. (3R)-3-Hydroxyhexanoyl-[acyl-carrier protein] <=> trans-Hex-2-enoyl-[acp] + H2O (R04954, EC 4.2.1.59). Catalysed by 3-hydroxyacyl-[acyl-carrier-protein] dehydratase: NAL212_3134.
(8) trans-Hex-2-enoyl-[acp] <=> Hexanoyl-[acp]. Hexanoyl-[acp] + NAD+ <=> trans-Hex-2-enoyl-[acp] + NADH + H+ (R04955, EC 1.3.1.9). Catalysed by enoyl-[acyl-carrier protein] reductase I: NAL212_2150. Alternatively: Hexanoyl-[acp] + NADP+ <=> trans-Hex-2-enoyl-[acp] + NADPH + H+ (R04956, EC 1.3.1.10). Catalysed by enoyl-[acyl-carrier protein] reductase I: NAL212_2150.
(9) Hexanoyl-[acp] + Malonyl-[acyl-carrier protein] => 3-Oxooctanoyl-[acp]. Hexanoyl-[acp] + Malonyl-[acyl-carrier protein] <=> 3-Oxooctanoyl-[acp] + CO2 + Acyl-carrier protein (R04957, EC 2.3.1.179). Catalysed by 3-oxoacyl-[acyl-carrier-protein] synthase II: NAL212_0672, NAL212_1587.
(10) 3-Oxooctanoyl-[acp] <=> (3R)-3-Hydroxyoctanoyl-[acyl-carrier protein]. (3R)-3-Hydroxyoctanoyl-[acyl-carrier protein] + NADP+ <=> 3-Oxooctanoyl-[acp] + NADPH + H+ (R04536, EC 1.1.1.100). Catalysed by 3-oxoacyl-[acyl-carrier protein] reductase: NAL212_0670, NAL212_1521.
(11) (3R)-3-Hydroxyoctanoyl-[acyl-carrier protein] <=> trans-Oct-2-enoyl-[acp]. (3R)-3-Hydroxyoctanoyl-[acyl-carrier protein] <=> trans-Oct-2-enoyl-[acp] + H2O (R04537, EC 4.2.1.59). Catalysed by 3-hydroxyacyl-[acyl-carrier-protein] dehydratase: NAL212_3134.
(12) trans-Oct-2-enoyl-[acp] <=> Octanoyl-[acp]. Octanoyl-[acp] + NAD+ <=> trans-Oct-2-enoyl-[acp] + NADH + H+ (R04958, EC 1.3.1.9). Catalysed by enoyl-[acyl-carrier protein] reductase I: NAL212_2150. Alternatively: Octanoyl-[acp] + NADP+ <=> trans-Oct-2-enoyl-[acp] + NADPH + H+ (R04959, EC 1.3.1.10). Catalysed by enoyl-[acyl-carrier protein] reductase I: NAL212_2150.
(13) Octanoyl-[acp] + Malonyl-[acyl-carrier protein] => 3-Oxodecanoyl-[acp]. Octanoyl-[acp] + Malonyl-[acyl-carrier protein] <=> 3-Oxodecanoyl-[acp] + CO2 + Acyl-carrier protein (R04960, EC 2.3.1.179). Catalysed by 3-oxoacyl-[acyl-carrier-protein] synthase II: NAL212_0672, NAL212_1587.
(14) 3-Oxodecanoyl-[acp] <=> (3R)-3-Hydroxydecanoyl-[acyl-carrier protein]. (3R)-3-Hydroxydecanoyl-[acyl-carrier protein] + NADP+ <=> 3-Oxodecanoyl-[acp] + NADPH (R04534, EC 1.1.1.100). Catalysed by 3-oxoacyl-[acyl-carrier protein] reductase: NAL212_0670, NAL212_1521.
(15) (3R)-3-Hydroxydecanoyl-[acyl-carrier protein] <=> trans-Dec-2-enoyl-[acp]. (3R)-3-Hydroxydecanoyl-[acyl-carrier protein] <=> trans-Dec-2-enoyl-[acp] + H2O (R04535, EC 4.2.1.59). Catalysed by 3-hydroxyacyl-[acyl-carrier-protein] dehydratase: NAL212_3134.
(16) trans-Dec-2-enoyl-[acp] <=> Decanoyl-[acp]. Decanoyl-[acp] + NAD+ <=> trans-Dec-2-enoyl-[acp] + NADH + H+ (R04961, EC 1.3.1.9). Catalysed by enoyl-[acyl-carrier protein] reductase I: NAL212_2150. Alternatively: Decanoyl-[acp] + NADP+ <=> trans-Dec-2-enoyl-[acp] + NADPH + H+ (R04962, EC 1.3.1.10). Catalysed by enoyl-[acyl-carrier protein] reductase I: NAL212_2150.
(17) Decanoyl-[acp] + Malonyl-[acyl-carrier protein] => 3-Oxododecanoyl-[acp]. Decanoyl-[acp] + Malonyl-[acyl-carrier protein] <=> 3-Oxododecanoyl-[acp] + CO2 + Acyl-carrier protein (R04963, EC 2.3.1.179). Catalysed by 3-oxoacyl-[acyl-carrier-protein] synthase II: NAL212_0672, NAL212_1587.
(18) 3-Oxododecanoyl-[acp] <=> (3R)-3-Hydroxydodecanoyl-[acyl-carrier protein]. (3R)-3-Hydroxydodecanoyl-[acyl-carrier protein] + NADP+ <=> 3-Oxododecanoyl-[acp] + NADPH + H+ (R04964, EC 1.1.1.100). Catalysed by 3-oxoacyl-[acyl-carrier protein] reductase: NAL212_0670, NAL212_1521.
(19) (3R)-3-Hydroxydodecanoyl-[acyl-carrier protein] <=> trans-Dodec-2-enoyl-[acp]. (3R)-3-Hydroxydodecanoyl-[acyl-carrier protein] <=> trans-Dodec-2-enoyl-[acp] + H2O (R04965, EC 4.2.1.59). Catalysed by 3-hydroxyacyl-[acyl-carrier-protein] dehydratase: NAL212_3134.
(20) trans-Dodec-2-enoyl-[acp] <=> Dodecanoyl-[acyl-carrier protein]. Dodecanoyl-[acyl-carrier protein] + NAD+ <=> trans-Dodec-2-enoyl-[acp] + NADH + H+ (R04724, EC 1.3.1.9). Catalysed by enoyl-[acyl-carrier protein] reductase I: NAL212_2150. Alternatively: Dodecanoyl-[acyl-carrier protein] + NADP+ <=> trans-Dodec-2-enoyl-[acp] + NADPH + H+ (R04725, EC 1.3.1.10). Catalysed by enoyl-[acyl-carrier protein] reductase I: NAL212_2150.
(21) Dodecanoyl-[acyl-carrier protein] + Malonyl-[acyl-carrier protein] => 3-Oxotetradecanoyl-[acp]. Dodecanoyl-[acyl-carrier protein] + Malonyl-[acyl-carrier protein] <=> 3-Oxotetradecanoyl-[acp] + CO2 + Acyl-carrier protein (R04726, EC 2.3.1.179). Catalysed by 3-oxoacyl-[acyl-carrier-protein] synthase II: NAL212_0672, NAL212_1587.
(22) 3-Oxotetradecanoyl-[acp] <=> (3R)-3-Hydroxytetradecanoyl-[acyl-carrier protein]. (3R)-3-Hydroxytetradecanoyl-[acyl-carrier protein] + NADP+ <=> 3-Oxotetradecanoyl-[acp] + NADPH + H+ (R04566, EC 1.1.1.100). Catalysed by 3-oxoacyl-[acyl-carrier protein] reductase: NAL212_0670, NAL212_1521.
(23) (3R)-3-Hydroxytetradecanoyl-[acyl-carrier protein] <=> trans-Tetradec-2-enoyl-[acp]. (3R)-3-Hydroxytetradecanoyl-[acyl-carrier protein] <=> trans-Tetradec-2-enoyl-[acp] + H2O (R04568, EC 4.2.1.59). Catalysed by 3-hydroxyacyl-[acyl-carrier-protein] dehydratase: NAL212_3134.
(24) trans-Tetradec-2-enoyl-[acp] <=> Tetradecanoyl-[acp]. Tetradecanoyl-[acp] + NAD+ <=> trans-Tetradec-2-enoyl-[acp] + NADH + H+ (R04966, EC 1.3.1.9). Catalysed by enoyl-[acyl-carrier protein] reductase I: NAL212_2150. Alternatively: Tetradecanoyl-[acp] + NADP+ <=> trans-Tetradec-2-enoyl-[acp] + NADPH + H+ (R04967, EC 1.3.1.10). Catalysed by enoyl-[acyl-carrier protein] reductase I: NAL212_2150.
(25) Tetradecanoyl-[acp] + Malonyl-[acyl-carrier protein] => 3-Oxohexadecanoyl-[acp]. Tetradecanoyl-[acp] + Malonyl-[acyl-carrier protein] <=> 3-Oxohexadecanoyl-[acp] + CO2 + Acyl-carrier protein (R04968, EC 2.3.1.179). Catalysed by 3-oxoacyl-[acyl-carrier-protein] synthase II: NAL212_0672, NAL212_1587.
(26) 3-Oxohexadecanoyl-[acp] <=> (3R)-3-Hydroxypalmitoyl-[acyl-carrier protein]. (3R)-3-Hydroxypalmitoyl-[acyl-carrier protein] + NADP+ <=> 3-Oxohexadecanoyl-[acp] + NADPH + H+ (R04543, EC 1.1.1.100). Catalysed by 3-oxoacyl-[acyl-carrier protein] reductase: NAL212_0670, NAL212_1521.
(27) (3R)-3-Hydroxypalmitoyl-[acyl-carrier protein] <=> trans-Hexadec-2-enoyl-[acp]. (3R)-3-Hydroxypalmitoyl-[acyl-carrier protein] <=> trans-Hexadec-2-enoyl-[acp] + H2O (R04544, EC 4.2.1.59). Catalysed by 3-hydroxyacyl-[acyl-carrier-protein] dehydratase: NAL212_3134.
(28) trans-Hexadec-2-enoyl-[acp] <=> Hexadecanoyl-[acp]. Hexadecanoyl-[acp] + NAD+ <=> trans-Hexadec-2-enoyl-[acp] + NADH + H+ (R04969, EC 1.3.1.9). Catalysed by enoyl-[acyl-carrier protein] reductase I: NAL212_2150. Alternatively: Hexadecanoyl-[acp] + NADP+ <=> trans-Hexadec-2-enoyl-[acp] + NADPH + H+ (R04970, EC 1.3.1.10). Catalysed by enoyl-[acyl-carrier protein] reductase I: NAL212_2150.

Reaction sequence 2 (genes listed for only part of it)
(1) Acetyl-CoA <=> Malonyl-CoA. ATP + Acetyl-CoA + HCO3- <=> ADP + Orthophosphate + Malonyl-CoA (R00742, EC 6.4.1.2). Catalysed by acetyl-CoA carboxylase, biotin carboxylase subunit: NAL212_0383; acetyl-CoA carboxylase carboxyl transferase subunit alpha: NAL212_0786; acetyl-CoA carboxylase carboxyl transferase subunit beta: NAL212_0980; acetyl-CoA carboxylase biotin carboxyl carrier protein: NAL212_0382.
(2) Malonyl-CoA => Malonyl-[acyl-carrier protein]. Malonyl-CoA + Acyl-carrier protein <=> CoA + Malonyl-[acyl-carrier protein] (R01626, EC 2.3.1.39). Catalysed by [acyl-carrier-protein] S-malonyltransferase: NAL212_0669.
(3) From the substrate of step 1: Acetyl-CoA => Acetyl-[acyl-carrier protein]. Reaction R01624. No gene is listed for this step.
(4) Acetyl-[acyl-carrier protein] + Malonyl-[acyl-carrier protein] => Acetoacetyl-[acp]. Reaction R04355 (NAL212_0672, NAL212_1587), as in step 1 of reaction sequence 1.
  Alternative to steps 3-4: Acetyl-CoA + Malonyl-[acyl-carrier protein] => Acetoacetyl-[acp]. Acetyl-CoA + Malonyl-[acyl-carrier protein] <=> Acetoacetyl-[acp] + CoA + CO2 (R10707, EC 2.3.1.180). Catalysed by 3-oxoacyl-[acyl-carrier-protein] synthase III: NAL212_0668.

Further reactions
  Hexadecanoic acid => Palmitoyl-CoA. ATP + Hexadecanoic acid + CoA <=> AMP + Palmitoyl-CoA + Diphosphate (R01280, EC 6.2.1.3). Catalysed by long-chain-fatty-acid---CoA ligase: NAL212_1478.
  Acyl-[acyl-carrier protein] + Malonyl-[acyl-carrier protein] => 3-Oxoacyl-[acyl-carrier protein]. Acyl-[acyl-carrier protein] + Malonyl-[acyl-carrier protein] <=> 3-Oxoacyl-[acyl-carrier protein] + CO2 + Acyl-carrier protein (R02768, EC 2.3.1.179). Catalysed by 3-oxoacyl-[acyl-carrier-protein] synthase II: NAL212_0672, NAL212_1587.
  3-Oxoacyl-[acyl-carrier protein] <=> (3R)-3-Hydroxyacyl-[acyl-carrier protein]. (3R)-3-Hydroxyacyl-[acyl-carrier protein] + NADP+ <=> 3-Oxoacyl-[acyl-carrier protein] + NADPH + H+ (R02767, EC 1.1.1.100). Catalysed by 3-oxoacyl-[acyl-carrier protein] reductase: NAL212_0670, NAL212_1521.
  (3R)-3-Hydroxyacyl-[acyl-carrier protein] <=> trans-2,3-Dehydroacyl-[acyl-carrier protein]. (3R)-3-Hydroxyacyl-[acyl-carrier protein] <=> trans-2,3-Dehydroacyl-[acyl-carrier protein] + H2O (R10208, EC 4.2.1.59). Catalysed by 3-hydroxyacyl-[acyl-carrier-protein] dehydratase: NAL212_3134.
  trans-2,3-Dehydroacyl-[acyl-carrier protein] <=> Acyl-[acyl-carrier protein]. Acyl-[acyl-carrier protein] + NAD+ <=> trans-2,3-Dehydroacyl-[acyl-carrier protein] + NADH + H+ (R01403, EC 1.3.1.9). Catalysed by enoyl-[acyl-carrier protein] reductase I: NAL212_2150.
  trans-2,3-Dehydroacyl-[acyl-carrier protein] <=> Acyl-[acyl-carrier protein]. Acyl-[acyl-carrier protein] + NADP+ <=> trans-2,3-Dehydroacyl-[acyl-carrier protein] + NADPH + H+ (R01404, EC 1.3.1.10). Catalysed by enoyl-[acyl-carrier protein] reductase I: NAL212_2150.
  Hexadecanoyl-[acp] + Malonyl-[acyl-carrier protein] => 3-Oxostearoyl-[acp]. Hexadecanoyl-[acp] + Malonyl-[acyl-carrier protein] <=> 3-Oxostearoyl-[acp] + Acyl-carrier protein + CO2 (R07762, EC 2.3.1.179). Catalysed by 3-oxoacyl-[acyl-carrier-protein] synthase II: NAL212_0672, NAL212_1587.
  3-Oxostearoyl-[acp] <=> (3R)-3-Hydroxyoctadecanoyl-[acyl-carrier protein]. 3-Oxostearoyl-[acp] + NADPH + H+ <=> (3R)-3-Hydroxyoctadecanoyl-[acyl-carrier protein] + NADP+ (R07763, EC 1.1.1.100). Catalysed by 3-oxoacyl-[acyl-carrier protein] reductase: NAL212_0670, NAL212_1521.
  (3R)-3-Hydroxyoctadecanoyl-[acyl-carrier protein] <=> (2E)-Octadecenoyl-[acp]. (3R)-3-Hydroxyoctadecanoyl-[acyl-carrier protein] <=> (2E)-Octadecenoyl-[acp] + H2O (R07764, EC 2.3.1.-, 4.2.1.-). Catalysed by 3-hydroxyacyl-[acyl-carrier-protein] dehydratase: NAL212_3134.
  (2E)-Octadecenoyl-[acp] <=> Octadecanoyl-[acyl-carrier protein]. (2E)-Octadecenoyl-[acp] + NADH + H+ <=> Octadecanoyl-[acyl-carrier protein] + NAD+ (R07765, EC 1.3.1.9). Catalysed by enoyl-[acyl-carrier protein] reductase I: NAL212_2150.
  Long-chain fatty acid => Long-chain acyl-CoA. ATP + Long-chain fatty acid + CoA <=> AMP + Diphosphate + Long-chain acyl-CoA (R00390, EC 6.2.1.3). Catalysed by long-chain-fatty-acid---CoA ligase: NAL212_1478.

Other genes on the map
  NAL212_0671: acyl carrier protein [K02078]
  NAL212_1588: phosphopantetheine-binding protein [K02078]
  NAL212_1745: hypothetical protein [K02078]
  NAL212_0309: phosphopantetheine-binding protein [K02078]

Name of this pathway: Fatty acid biosynthesis - Nitrosomonas sp. AL212
KEGG pathway nit00061
Class: Metabolism > Lipid metabolism

Modules complete in this genome
  beta-Oxidation, acyl-CoA synthesis (M00086)
  Fatty acid biosynthesis, initiation (M00082)
  Fatty acid biosynthesis, elongation (M00083)
